Pentose and glucuronate interconversions in Lachnospiraceae nov ERR1022308
Subsystem of AGORA2 Lachnospiraceae nov ERR1022308, a genome-scale metabolic model of Lachnospiraceae nov ERR1022308, version 2.01. It holds 13 reactions and 20 genes.
Reactions are grouped by the subsystem they have in other AGORA2 strains.

1. L-arabinitol:NADP oxidoreductase, EC 1.1.1.21
   L-arabinitol + NADP+ <=> L-arabinose + H+ + NADPH  (cytoplasm)
   Genes: ERR1022308.contigs.RAST.CDS.3428 or ERR1022308.contigs.RAST.CDS.5609

2. L-arabinose isomerase, EC 5.3.1.4
   L-arabinose <=> L-Ribulose  (cytoplasm)
   Genes: ERR1022308.contigs.RAST.CDS.1456

3. altronate hydrolase, EC 4.2.1.7
   D-Altronate => 2-Dehydro-3-deoxy-D-gluconate + H2O  (cytoplasm)
   Genes: ERR1022308.contigs.RAST.CDS.4757

4. 2-dehydro-3-deoxygluconokinase, EC 2.7.1.178, 2.7.1.45
   2-Dehydro-3-deoxy-D-gluconate + ATP => 2-Dehydro-3-deoxy-D-gluconate 6-phosphate + ADP + H+  (cytoplasm)
   Genes: ERR1022308.contigs.RAST.CDS.1310 or ERR1022308.contigs.RAST.CDS.1311

5. glucuronate isomerase (D-glucuronate), EC 5.3.1.12
   D-glucuronate <=> D-Fructuronate  (cytoplasm)
   Genes: ERR1022308.contigs.RAST.CDS.1322 or ERR1022308.contigs.RAST.CDS.899

6. Mannonate oxidoreductase, EC 1.1.1.57
   D-Mannonate + NAD+ <=> D-Fructuronate + H+ + NADH  (cytoplasm)
   Genes: ERR1022308.contigs.RAST.CDS.888 or ERR1022308.contigs.RAST.CDS.376 or ERR1022308.contigs.RAST.CDS.3955

7. glucuronate isomerase (D-galacturonate), EC 5.3.1.12
   D-Galacturonate <=> D-Tagaturonate  (cytoplasm)
   Genes: ERR1022308.contigs.RAST.CDS.899 or ERR1022308.contigs.RAST.CDS.1322

8. tagaturonate reductase, EC 1.1.1.58
   D-Altronate + NAD+ <=> H+ + NADH + D-Tagaturonate  (cytoplasm)
   Genes: ERR1022308.contigs.RAST.CDS.1056

9. D-mannonate hydrolyase, EC 4.2.1.8
   D-Mannonate => 2-Dehydro-3-deoxy-D-gluconate + H2O  (cytoplasm)
   Genes: ERR1022308.contigs.RAST.CDS.378 or ERR1022308.contigs.RAST.CDS.1186 or ERR1022308.contigs.RAST.CDS.3954

10. L-ribulose-phosphate 4-epimerase, EC 5.1.3.4
   L-Ribulose 5-phosphate <=> D-xylulose 5-phosphate(2-)  (cytoplasm)
   Genes: ERR1022308.contigs.RAST.CDS.5064 or ERR1022308.contigs.RAST.CDS.1458

11. Rhamnulokinase, EC 2.7.1.5
   ATP + L-xylulose <=> ADP + H+ + L-Xylulose 1-phosphate  (cytoplasm)
   Genes: ERR1022308.contigs.RAST.CDS.3427 or ERR1022308.contigs.RAST.CDS.2408

12. 3-Dehydro-L-gulonate:NAD+ 2-oxidoreductase, EC 1.1.1.130
   3-dehydro-L-gulonate + NADP+ <=> (4R,5S)-4,5,6-trihydroxy-2,3-dioxohexanoate + H+ + NADPH  (cytoplasm)
   Genes: ERR1022308.contigs.RAST.CDS.4709

13. 2,3 dioxo-L-gulonate reductase, EC 1.1.1.-
   (4R,5S)-4,5,6-trihydroxy-2,3-dioxohexanoate + H+ + NADH => 3-dehydro-L-gulonate + NAD+  (cytoplasm)
   Genes: ERR1022308.contigs.RAST.CDS.4709

Genes: ERR1022308.contigs.RAST.CDS.4709, ERR1022308.contigs.RAST.CDS.3428, ERR1022308.contigs.RAST.CDS.5609, ERR1022308.contigs.RAST.CDS.4757, ERR1022308.contigs.RAST.CDS.1456, ERR1022308.contigs.RAST.CDS.1310, ERR1022308.contigs.RAST.CDS.1311, ERR1022308.contigs.RAST.CDS.1322, ERR1022308.contigs.RAST.CDS.899, ERR1022308.contigs.RAST.CDS.888, ERR1022308.contigs.RAST.CDS.376, ERR1022308.contigs.RAST.CDS.3955, ERR1022308.contigs.RAST.CDS.378, ERR1022308.contigs.RAST.CDS.1186, ERR1022308.contigs.RAST.CDS.3954, ERR1022308.contigs.RAST.CDS.5064, ERR1022308.contigs.RAST.CDS.1458, ERR1022308.contigs.RAST.CDS.3427, ERR1022308.contigs.RAST.CDS.2408, ERR1022308.contigs.RAST.CDS.1056